Pathway: Ribosome biogenesis in eukaryotes - Candidatus Sodalis pierantonii
KEGG pathway pes03008
Organism: Candidatus Sodalis pierantonii (Prokaryotes > Bacteria > Enterobacteria > Sodalis)
The steps and any description are KEGG's general ones. This genome's genes are matched to them by orthology.
Class: Genetic Information Processing > Translation

Ribosomes are the cellular factories responsible for making proteins. In eukaryotes, ribosome biogenesis involves the production and correct assembly of four rRNAs and about 80 ribosomal proteins. It requires hundreds of factors not present in the mature particle. In the absence of these proteins, ribosome biogenesis is stalled and cell growth is terminated even under optimal growth conditions. The primary pre-rRNA transcript is assembled into the 90S pre-ribosome, which contains both 40S and 60S assembly factors. Within this complex, the pre-rRNA is cleaved. pre-60S ribosomes are subjected to several sequential processing steps in the nucleoplasm involving numerous assembly intermediates before it is exported to the cytoplasm and matured into the 60S ribosomal subunit. The pre-40S ribosome is matured to the small ribosomal subunit in the cytoplasm by cleavage.

Genes
* rnc (SOPEG_3138): ribonuclease III [K03685; EC 3.1.26.3]
* orn (SOPEG_1101): 3'-to-5' oligoribonuclease (orn) [K13288; EC 3.1.-.-]
